AGORA2 Anaeroplasma bactoclasticum ATCC 27112: Tyrosine metabolism
Organism: Anaeroplasma bactoclasticum ATCC 27112
3 reactions and 7 genes.

1. prephenate dehydrogenase, EC 1.3.1.12
   Nicotinamide adenine dinucleotide + Prephenate -> 3-(4-hydroxyphenyl)pyruvate + Carbon dioxide + Nicotinamide adenine dinucleotide - reduced  (cytosol)
   Genes: Anaeroplasma_bactoclasticum_ATCC_27112__.RAST.CDS.1319

2. Tyrosine Transaminase, EC 2.6.1.1, 2.6.1.5, 2.6.1.57, 2.6.1.9
   2-Oxoglutarate + L-tyrosine <-> 3-(4-hydroxyphenyl)pyruvate + L-glutamate  (cytosol)
   Genes: (Anaeroplasma_bactoclasticum_ATCC_27112__.RAST.CDS.18 or Anaeroplasma_bactoclasticum_ATCC_27112__.RAST.CDS.605 or Anaeroplasma_bactoclasticum_ATCC_27112__.RAST.CDS.427 or Anaeroplasma_bactoclasticum_ATCC_27112__.RAST.CDS.1806 or Anaeroplasma_bactoclasticum_ATCC_27112__.RAST.CDS.464) or (Anaeroplasma_bactoclasticum_ATCC_27112__.RAST.CDS.464 or Anaeroplasma_bactoclasticum_ATCC_27112__.RAST.CDS.18) or (Anaeroplasma_bactoclasticum_ATCC_27112__.RAST.CDS.1253 and unknown gene)

3. PrephenateNADP+ oxidoreductase(decarboxylating), EC 1.3.1.13
   Nicotinamide adenine dinucleotide phosphate + Prephenate -> 3-(4-hydroxyphenyl)pyruvate + Carbon dioxide + Nicotinamide adenine dinucleotide phosphate - reduced  (cytosol)
   Genes: Anaeroplasma_bactoclasticum_ATCC_27112__.RAST.CDS.1319